Menaquinone biosynthesis in Polaribacter haliotis

Class: Quinol/quinone metabolism. Proteins placed by automatic annotation (unreviewed entries).

Sub-pathway: menaquinol from 1,4-dihydroxy-2-naphthoate
Step 1 of 2: 1,4-dihydroxy-2-naphthoate polyprenyltransferase (EC 2.5.1.74). Genes: menA (H9I45_15665, A0A7L8AFG5)
  an all-trans-polyprenyl diphosphate + 1,4-dihydroxy-2-naphthoate + H(+) = a 2-demethylmenaquinol + CO2 + diphosphate [RHEA:26478]
Step 2 of 2: demethylmenaquinone methyltransferase (EC 2.1.1.163). Genes: ubiE (H9I45_09135, A0A7L8ACB6)
  a 2-demethylmenaquinol + S-adenosyl-L-methionine = a menaquinol + S-adenosyl-L-homocysteine + H(+) [RHEA:42640]

Not placed at a step:
Member: 2-succinyl-5-enolpyruvyl-6-hydroxy-3-cyclohexene-1-carboxylic-acid synthase (EC 2.2.1.9). Genes: menD (H9I45_04645, A0A7L8AKE1)
  isochorismate + 2-oxoglutarate + H(+) = 5-enolpyruvoyl-6-hydroxy-2-succinyl-cyclohex-3-ene-1-carboxylate + CO2 [RHEA:25593]
